Glycolysis / Gluconeogenesis - Baudoinia panamericana
KEGG pathway bcom00010
Organism: Baudoinia panamericana (Eukaryotes > Fungi > Ascomycetes > Dothideomycetes)
Genes are placed on KEGG's reference pathway by orthology. The organism may not use every step.
Only part of this genome's gene assignments is listed here.
Class: Metabolism > Carbohydrate metabolism

Glycolysis (Embden-Meyerhof pathway), glucose => pyruvate (module M00001, complete in this genome)
1. alpha-D-Glucose => alpha-D-Glucose 6-phosphate. ATP + alpha-D-Glucose <=> ADP + alpha-D-Glucose 6-phosphate (R01786, EC 2.7.1.1). Catalysed by hexokinase: BAUCODRAFT_111176, BAUCODRAFT_148846, BAUCODRAFT_37578, BAUCODRAFT_542085.
2. alpha-D-Glucose 6-phosphate <=> D-Fructose 6-phosphate (R13199, EC 5.3.1.9). Catalysed by glucose-6-phosphate isomerase: BAUCODRAFT_243737.
3. D-Fructose 6-phosphate => D-Fructose 1,6-bisphosphate. ATP + D-Fructose 6-phosphate <=> ADP + D-Fructose 1,6-bisphosphate (R00756, EC 2.7.1.11). Catalysed by 6-phosphofructokinase 1: BAUCODRAFT_257650.
4. D-Fructose 1,6-bisphosphate <=> Glycerone phosphate + D-Glyceraldehyde 3-phosphate (R01068, EC 4.1.2.13). Catalysed by fructose-bisphosphate aldolase, class II: BAUCODRAFT_135756, BAUCODRAFT_32415, BAUCODRAFT_66832.
5. Glycerone phosphate <=> D-Glyceraldehyde 3-phosphate. D-Glyceraldehyde 3-phosphate <=> Glycerone phosphate (R01015, EC 5.3.1.1). Catalysed by triosephosphate isomerase (TIM): BAUCODRAFT_410219, BAUCODRAFT_76279.
6. D-Glyceraldehyde 3-phosphate <=> 3-Phospho-D-glyceroyl phosphate. D-Glyceraldehyde 3-phosphate + Orthophosphate + NAD+ <=> 3-Phospho-D-glyceroyl phosphate + NADH + H+ (R01061, EC 1.2.1.12). Catalysed by glyceraldehyde 3-phosphate dehydrogenase (phosphorylating): BAUCODRAFT_148273.
7. 3-Phospho-D-glyceroyl phosphate <=> 3-Phospho-D-glycerate. ATP + 3-Phospho-D-glycerate <=> ADP + 3-Phospho-D-glyceroyl phosphate (R01512, EC 2.7.2.3). Catalysed by phosphoglycerate kinase: BAUCODRAFT_100615.
8. 3-Phospho-D-glycerate <=> 2-Phospho-D-glycerate. 2-Phospho-D-glycerate <=> 3-Phospho-D-glycerate (R01518, EC 5.4.2.12). Catalysed by 2,3-bisphosphoglycerate-independent phosphoglycerate mutase: BAUCODRAFT_372880.
9. 2-Phospho-D-glycerate <=> Phosphoenolpyruvate. 2-Phospho-D-glycerate <=> Phosphoenolpyruvate + H2O (R00658, EC 4.2.1.11). Catalysed by enolase 1/2/3: BAUCODRAFT_39546.
10. Phosphoenolpyruvate => Pyruvate. ATP + Pyruvate <=> ADP + Phosphoenolpyruvate (R00200, EC 2.7.1.40). Catalysed by pyruvate kinase: BAUCODRAFT_35687.

Gluconeogenesis, oxaloacetate => fructose-6P (module M00003, complete in this genome)
1. Oxaloacetate => Phosphoenolpyruvate. ATP + Oxaloacetate <=> ADP + Phosphoenolpyruvate + CO2 (R00341, EC 4.1.1.49). Catalysed by phosphoenolpyruvate carboxykinase (ATP): BAUCODRAFT_145061.
2. Phosphoenolpyruvate <=> 2-Phospho-D-glycerate. Reaction R00658 (BAUCODRAFT_39546), as in step 9 of module M00001.
3. 2-Phospho-D-glycerate <=> 3-Phospho-D-glycerate. Reaction R01518 (BAUCODRAFT_372880), as in step 8 of module M00001.
4. 3-Phospho-D-glycerate <=> 3-Phospho-D-glyceroyl phosphate. Reaction R01512 (BAUCODRAFT_100615), as in step 7 of module M00001.
5. 3-Phospho-D-glyceroyl phosphate <=> D-Glyceraldehyde 3-phosphate. Reaction R01061 (BAUCODRAFT_148273), as in step 6 of module M00001.
6. D-Glyceraldehyde 3-phosphate <=> Glycerone phosphate. Reaction R01015 (BAUCODRAFT_410219, BAUCODRAFT_76279), as in step 5 of module M00001.
7. Glycerone phosphate + D-Glyceraldehyde 3-phosphate <=> D-Fructose 1,6-bisphosphate. Reaction R01068 (BAUCODRAFT_135756, BAUCODRAFT_32415, BAUCODRAFT_66832), as in step 4 of module M00001.
8. D-Fructose 1,6-bisphosphate => D-Fructose 6-phosphate. D-Fructose 1,6-bisphosphate + H2O <=> D-Fructose 6-phosphate + Orthophosphate (R00762, EC 3.1.3.11). Catalysed by fructose-1,6-bisphosphatase I: BAUCODRAFT_66194.

Pyruvate oxidation, pyruvate => acetyl-CoA (module M00307, complete in this genome)
1. Pyruvate + Thiamin diphosphate => 2-(alpha-Hydroxyethyl)thiamine diphosphate. Pyruvate + Thiamin diphosphate <=> 2-(alpha-Hydroxyethyl)thiamine diphosphate + CO2 (R00014, EC 1.2.4.1, 4.1.1.1). Catalysed by pyruvate dehydrogenase E1 component subunit alpha: BAUCODRAFT_31706; pyruvate dehydrogenase E1 component subunit beta: BAUCODRAFT_76950; pyruvate decarboxylase: BAUCODRAFT_118154.
2. 2-(alpha-Hydroxyethyl)thiamine diphosphate + Enzyme N6-(lipoyl)lysine <=> [Dihydrolipoyllysine-residue acetyltransferase] S-acetyldihydrolipoyllysine + Thiamin diphosphate (R03270, EC 1.2.4.1). Catalysed by pyruvate dehydrogenase E1 component subunit alpha: BAUCODRAFT_31706; pyruvate dehydrogenase E1 component subunit beta: BAUCODRAFT_76950.
3. [Dihydrolipoyllysine-residue acetyltransferase] S-acetyldihydrolipoyllysine <=> Acetyl-CoA + Enzyme N6-(dihydrolipoyl)lysine. Acetyl-CoA + Enzyme N6-(dihydrolipoyl)lysine <=> CoA + [Dihydrolipoyllysine-residue acetyltransferase] S-acetyldihydrolipoyllysine (R02569, EC 2.3.1.12). Catalysed by pyruvate dehydrogenase E2 component (dihydrolipoyllysine-residue acetyltransferase): BAUCODRAFT_33972.
  Alternative to steps 1-3: Pyruvate => Acetyl-CoA. Pyruvate + CoA + NAD+ <=> Acetyl-CoA + CO2 + NADH + H+ (R00209, EC 1.2.1.104). Catalysed by pyruvate dehydrogenase E1 component subunit alpha: BAUCODRAFT_31706; pyruvate dehydrogenase E1 component subunit beta: BAUCODRAFT_76950; dihydrolipoyl dehydrogenase: BAUCODRAFT_576792; pyruvate dehydrogenase E2 component (dihydrolipoyllysine-residue acetyltransferase): BAUCODRAFT_33972.
4. Enzyme N6-(dihydrolipoyl)lysine <=> Enzyme N6-(lipoyl)lysine. Enzyme N6-(dihydrolipoyl)lysine + NAD+ <=> Enzyme N6-(lipoyl)lysine + NADH + H+ (R07618, EC 1.8.1.4). Catalysed by dihydrolipoyl dehydrogenase: BAUCODRAFT_576792.

Further reactions
  alpha-D-Glucose <=> beta-D-Glucose (R01602, EC 5.1.3.3). Catalysed by aldose 1-epimerase: BAUCODRAFT_354698, BAUCODRAFT_64232.
  beta-D-Glucose => beta-D-Glucose 6-phosphate. ATP + beta-D-Glucose <=> ADP + beta-D-Glucose 6-phosphate (R01600, EC 2.7.1.1). Catalysed by hexokinase: BAUCODRAFT_111176, BAUCODRAFT_148846, BAUCODRAFT_37578, BAUCODRAFT_542085.
  alpha-D-Glucose 6-phosphate <=> beta-D-Glucose 6-phosphate (R02739, EC 5.1.3.15, 5.3.1.9). Catalysed by glucose-6-phosphate 1-epimerase: BAUCODRAFT_338824; glucose-6-phosphate isomerase: BAUCODRAFT_243737.
  alpha-D-Glucose 6-phosphate <=> beta-D-Fructose 6-phosphate (R02740, EC 5.3.1.9). Catalysed by glucose-6-phosphate isomerase: BAUCODRAFT_243737.
  Acetate => Acetyl-CoA. ATP + Acetate + CoA <=> AMP + Diphosphate + Acetyl-CoA (R00235, EC 6.2.1.1). Catalysed by acetyl-CoA synthetase: BAUCODRAFT_524050.
  2-(alpha-Hydroxyethyl)thiamine diphosphate => Acetaldehyde. Acetaldehyde + Thiamin diphosphate <=> 2-(alpha-Hydroxyethyl)thiamine diphosphate (R00755, EC 4.1.1.1). Catalysed by pyruvate decarboxylase: BAUCODRAFT_118154.
  Acetaldehyde <=> Acetate. Acetaldehyde + NAD+ + H2O <=> Acetate + NADH + H+ (R00710, EC 1.2.1.3). Catalysed by aldehyde dehydrogenase (NAD+): BAUCODRAFT_30030, BAUCODRAFT_311185, BAUCODRAFT_555258, BAUCODRAFT_74129.
  Ethanol <=> Acetaldehyde. Ethanol + NADP+ <=> Acetaldehyde + NADPH + H+ (R00746, EC 1.1.1.2). Catalysed by alcohol dehydrogenase (NADP+): BAUCODRAFT_29825, BAUCODRAFT_61401, BAUCODRAFT_66038, BAUCODRAFT_70235.
  Ethanol <=> Acetaldehyde. Ethanol + NAD+ <=> Acetaldehyde + NADH + H+ (R00754, EC 1.1.1.1). Catalysed by S-(hydroxymethyl)glutathione dehydrogenase / alcohol dehydrogenase: BAUCODRAFT_64619; alcohol dehydrogenase, propanol-preferring: BAUCODRAFT_118885, BAUCODRAFT_128317, BAUCODRAFT_410661, BAUCODRAFT_491924, BAUCODRAFT_71132, BAUCODRAFT_72967.
  D-Glucose 1-phosphate <=> alpha-D-Glucose 6-phosphate (R00959, EC 5.4.2.2). Catalysed by phosphoglucomutase: BAUCODRAFT_259397, BAUCODRAFT_34822.

Modules complete in this genome
  Glycolysis, core module involving three-carbon compounds (M00002)
  Gluconeogenesis, oxaloacetate => fructose-6P (M00003)
  Glycolysis (Embden-Meyerhof pathway), glucose => pyruvate (M00001)
  Pyruvate oxidation, pyruvate => acetyl-CoA (M00307)
